Adenosylcobalamin biosynthesis in Thermosynechococcus sichuanensis E542

Class: Cofactor biosynthesis. Proteins placed by automatic annotation (unreviewed entries).

Sub-pathway: cob(II)yrinate a,c-diamide from sirohydrochlorin (anaerobic route)
Step 6 of 10: cobalt-precorrin-5B (C(1))-methyltransferase (EC 2.1.1.195). Genes: cbiD (D3A95_11795, A0A7D6EVC1)
  Co-precorrin-5B + S-adenosyl-L-methionine = Co-precorrin-6A + S-adenosyl-L-homocysteine [RHEA:26285]
Step 10 of 10: cobyrinate a,c-diamide synthase (glutamine-hydrolyzing) (EC 6.3.5.11). Genes: cbiA (D3A95_10815, A0A7D6F3L7)
  cob(II)yrinate + 2 L-glutamine + 2 ATP + 2 H2O = cob(II)yrinate a,c diamide + 2 L-glutamate + 2 ADP + 2 phosphate + 2 H(+) [RHEA:26289]

Sub-pathway: adenosylcobalamin from cob(II)yrinate a,c-diamide
Step 5 of 7: adenosylcobinamide-phosphate guanylyltransferase (EC 2.7.7.62); adenosylcobinamide kinase (EC 2.7.1.156). Genes: cobU (D3A95_00755, A0A3B7MBI0)
  adenosylcob(III)inamide phosphate + GTP + H(+) = adenosylcob(III)inamide-GDP + diphosphate [RHEA:22712]
  adenosylcob(III)inamide + ATP = adenosylcob(III)inamide phosphate + ADP + H(+) [RHEA:15769]
  adenosylcob(III)inamide + GTP = adenosylcob(III)inamide phosphate + GDP + H(+) [RHEA:15765]

Not placed at a step:
Member: threonine-phosphate decarboxylase (EC 4.1.1.81). Genes: D3A95_07730 (A0A7D6IMM4)
  O-phospho-L-threonine + H(+) = (R)-1-aminopropan-2-yl phosphate + CO2 [RHEA:11492]
Other members. Genes: D3A95_00590 (A0A3B7MBG1), cbiT (D3A95_11135, A0A3B7MCR5), cbiN (D3A95_02405, A0A3B7MCT8), cobM (D3A95_04930, A0A3B7ME85), cobD (D3A95_04695, A0A7D6EUN4), cobQ (D3A95_03365, A0A7D6EWR4), D3A95_00630 (A0A7D6IQV5), cbiE (D3A95_01630, A0A7D6IQX7), D3A95_01625 (A0A7D6IZ94), cbiM (D3A95_02410, A0A7D6J4B9), cobJ (D3A95_12150, A0A7D6JS61)
